L-homocysteine biosynthesis in Marilutibacter maris

Class: Amino-acid biosynthesis. Proteins placed by automatic annotation (unreviewed entries).

Sub-pathway: L-homocysteine from S-adenosyl-L-homocysteine
Step 1 of 1: adenosylhomocysteinase (EC 3.13.2.1). Genes: ahcY (C9I47_2619, A0A2U9T6A0)
  S-adenosyl-L-homocysteine + H2O = L-homocysteine + adenosine [RHEA:21708]
